Pathway: O-Antigen nucleotide sugar biosynthesis - Cyclonatronum proteinivorum
KEGG pathway cprv00541
Organism: Cyclonatronum proteinivorum (Prokaryotes > Bacteria > Balneolota > Cyclonatronum)
Projected from a reference pathway through KEGG orthologs, so not all of it need apply to this organism.
Class: Metabolism > Glycan biosynthesis and metabolism

The O-antigen is a repetitive glycan polymer with a repeat unit of two to six sugar residues, and comprises the outermost and immunogenic domain of the lipopolysaccharide (map00540). Most of the sugar residues are derived from nucleotide sugars and the genes for their biosynthesis seem to be well conserved among Gram-negative bacterial species. They include UDP-sugars synthesized from Glc-1P via UDP-Glc or from GlcNAc-1P via UDP-GlcNAc, GDP-sugars synthesized from Fru-6P via GDP-Man, and dTDP-sugars and CDP-sugars synthesized from Glc-1P via dTDP-Glc and CDP-Glc, respectively. CMP-sugars are also synthesized from UDP-GlcNAc. The O-antigen nucleotide sugar biosynthesis genes often form gene clusters with glycosyltransferase genes and other processing genes such as for translocation and polymerization.

dTDP-L-Rha biosynthesis, Glc-1P => dTDP-L-Rha (module M00793, complete in this genome)
1. D-Glucose 1-phosphate => dTDP-glucose. dTTP + D-Glucose 1-phosphate <=> Diphosphate + dTDP-glucose (R02328, EC 2.7.7.24). Catalysed by glucose-1-phosphate thymidylyltransferase: CYPRO_0916, CYPRO_2409.
2. dTDP-glucose => dTDP-4-oxo-6-deoxy-D-glucose. dTDP-glucose <=> dTDP-4-oxo-6-deoxy-D-glucose + H2O (R06513, EC 4.2.1.46). Catalysed by dTDP-glucose 4,6-dehydratase: CYPRO_2410, CYPRO_1782.
3. dTDP-4-oxo-6-deoxy-D-glucose <=> dTDP-4-dehydro-beta-L-rhamnose (R06514, EC 5.1.3.13). Catalysed by dTDP-4-dehydrorhamnose 3,5-epimerase: CYPRO_1781.
4. dTDP-4-dehydro-beta-L-rhamnose => dTDP-L-rhamnose. dTDP-L-rhamnose + NADP+ <=> dTDP-4-dehydro-beta-L-rhamnose + NADPH + H+ (R02777, EC 1.1.1.133). Catalysed by dTDP-4-dehydrorhamnose reductase: CYPRO_1780.

UDP-ManNAc3NAcA biosynthesis, UDP-GlcNAc => UDP-ManNAc3NAcA (module M01035, partly present)
1. UDP-N-acetyl-alpha-D-glucosamine => UDP-N-acetyl-2-amino-2-deoxy-D-glucuronate. UDP-N-acetyl-alpha-D-glucosamine + 2 NAD+ + H2O <=> UDP-N-acetyl-2-amino-2-deoxy-D-glucuronate + 2 NADH + 2 H+ (R00421, EC 1.1.1.136). Catalysed by UDP-N-acetyl-D-glucosamine/UDP-N-acetyl-D-galactosamine dehydrogenase: CYPRO_2467.
2. UDP-N-acetyl-2-amino-2-deoxy-D-glucuronate => UDP-2-acetamido-2-deoxy-alpha-D-ribo-hex-3-uluronate. UDP-N-acetyl-2-amino-2-deoxy-D-glucuronate + NAD+ <=> UDP-2-acetamido-2-deoxy-alpha-D-ribo-hex-3-uluronate + NADH + H+ (R10140, EC 1.1.1.335). Catalysed by UDP-N-acetyl-2-amino-2-deoxyglucuronate dehydrogenase: CYPRO_3324.
3. UDP-2-acetamido-2-deoxy-alpha-D-ribo-hex-3-uluronate => UDP-2-acetamido-3-amino-2,3-dideoxy-alpha-D-glucuronate. Reaction R10141. No gene is listed for this step.
4. UDP-2-acetamido-3-amino-2,3-dideoxy-alpha-D-glucuronate => UDP-2,3-diacetamido-2,3-dideoxy-alpha-D-glucuronate. Acetyl-CoA + UDP-2-acetamido-3-amino-2,3-dideoxy-alpha-D-glucuronate <=> CoA + UDP-2,3-diacetamido-2,3-dideoxy-alpha-D-glucuronate (R10100, EC 2.3.1.201). Catalysed by UDP-2-acetamido-3-amino-2,3-dideoxy-glucuronate N-acetyltransferase: CYPRO_3323.
5. UDP-2,3-diacetamido-2,3-dideoxy-alpha-D-glucuronate <=> UDP-2,3-diacetamido-2,3-dideoxy-alpha-D-mannuronate (R09600, EC 5.1.3.23). Catalysed by UDP-GlcNAc3NAcA epimerase: CYPRO_2717.

Further reactions
* UDP-glucose => UDP-glucuronate. UDP-glucose + H2O + 2 NAD+ <=> UDP-glucuronate + 2 NADH + 2 H+ (R00286, EC 1.1.1.22). Catalysed by UDPglucose 6-dehydrogenase: CYPRO_2411.
* UDP-N-acetyl-D-galactosamine => UDP-N-acetyl-D-galactosaminuronic acid. UDP-N-acetyl-D-galactosamine + 2 NAD+ + H2O <=> UDP-N-acetyl-D-galactosaminuronic acid + 2 NADH + 2 H+ (R06894, EC 1.1.1.-). Catalysed by UDP-N-acetyl-D-glucosamine/UDP-N-acetyl-D-galactosamine dehydrogenase: CYPRO_2467.
* GDP-4-dehydro-6-deoxy-D-mannose => GDP-L-fucose. GDP-L-fucose + NADP+ <=> GDP-4-dehydro-6-deoxy-D-mannose + NADPH + H+ (R05692, EC 1.1.1.271). Catalysed by GDP-L-fucose synthase: CYPRO_2408.
* UDP-N-acetyl-alpha-D-glucosamine <=> UDP-N-acetyl-D-mannosamine (R00420, EC 5.1.3.14). Catalysed by UDP-N-acetylglucosamine 2-epimerase (non-hydrolysing): CYPRO_0446.
* D-Mannose 1-phosphate <=> GDP-mannose. GTP + D-Mannose 1-phosphate <=> Diphosphate + GDP-mannose (R00885, EC 2.7.7.13). Catalysed by mannose-1-phosphate guanylyltransferase: CYPRO_2799.

Other genes on the map
* CYPRO_2453: UDP-glucose 4-epimerase [K01784; EC 5.1.3.2]
* CYPRO_1991: UDP-glucose 4-epimerase [K01784; EC 5.1.3.2]
* CYPRO_1157: UDP-glucuronate 4-epimerase [K08679; EC 5.1.3.6]
* CYPRO_2061: mannose-6-phosphate isomerase, type 2 [K01809; EC 5.3.1.8]
* CYPRO_0896: phosphomannomutase [K01840; EC 5.4.2.8]

Compounds on the reference map, across all species
UDP-glucose; UDP-N-acetyl-alpha-D-glucosamine; UDP-alpha-D-galactose; D-Fructose 6-phosphate; GDP-mannose; D-Glucose 1-phosphate; CMP-N-acetylneuraminate; UDP-glucuronate; UDP-N-acetyl-D-galactosamine; N-Acetylneuraminate; D-Mannose 6-phosphate; GDP-L-fucose; CDP-glucose; UDP-D-galacturonate; D-Mannose 1-phosphate; N-Acetyl-D-mannosamine; dTDP-4-dehydro-beta-L-rhamnose; dTDP-glucose; UDP-N-acetyl-D-mannosamine; CDP-4-dehydro-6-deoxy-D-glucose; GDP-4-dehydro-6-deoxy-D-mannose; CDP-abequose; UDP-L-iduronate; GDP-6-deoxy-D-talose; GDP-6-deoxy-D-mannose; dTDP-6-deoxy-beta-L-talose; dTDP-L-rhamnose; CDP-3,6-dideoxy-D-glucose; CDP-3,6-dideoxy-D-mannose; UDP-alpha-D-galactofuranose; dTDP-4-amino-4,6-dideoxy-D-glucose; CDP-4-dehydro-3,6-dideoxy-D-glucose; dTDP-4-amino-4,6-dideoxy-D-galactose; N-Acetyl-alpha-D-glucosamine 1-phosphate; UDP-N-acetyl-2-amino-2-deoxy-D-glucuronate; UDP-2-acetamido-4-dehydro-2,6-dideoxyglucose; UDP-2-acetamido-4-amino-2,4,6-trideoxy-alpha-D-glucose; dTDP-4-acetamido-4,6-dideoxy-D-glucose; UDP-N-acetyl-D-mannosaminouronate; dTDP-D-fucose; dTDP-4-oxo-6-deoxy-D-glucose; dTDP-3-oxo-6-deoxy-D-glucose; dTDP-3-amino-3,6-dideoxy-D-glucose; UDP-N-acetyl-D-galactosaminuronic acid; CDP-4-dehydro-3,6-dideoxy-D-glucose epimer; CDP-ascarylose; UDP-2,3-diacetamido-2,3-dideoxy-alpha-D-glucuronate; UDP-2,3-diacetamido-2,3-dideoxy-alpha-D-mannuronate; UDP-2-acetamido-2,6-dideoxy-beta-L-arabino-hexos-4-ulose; dTDP-3-amino-3,6-dideoxy-alpha-D-galactopyranose; dTDP-3-dehydro-6-deoxy-alpha-D-galactopyranose; UDP-4-amino-4,6-dideoxy-N-acetyl-beta-L-altrosamine; UDP-2,4-bis(acetamido)-2,4,6-trideoxy-beta-L-altropyranose; 2,4-Bis(acetamido)-2,4,6-trideoxy-beta-L-altropyranose; Pseudaminic acid; CMP-pseudaminic acid; dTDP-3-acetamido-3,6-dideoxy-alpha-D-galactopyranose; UDP-2-acetamido-3-amino-2,3-dideoxy-alpha-D-glucuronate; UDP-2-acetamido-2-deoxy-alpha-D-ribo-hex-3-uluronate; dTDP-4-acetamido-4,6-dideoxy-alpha-D-galactose; GDP-4-dehydro-3,6-dideoxy-alpha-D-mannose; GDP-beta-L-colitose; GDP-4-amino-4,6-dideoxy-alpha-D-mannose; GDP-4-acetamido-4,6-dideoxy-alpha-D-mannose; dTDP-alpha-D-fucofuranose; UDP-2-acetamido-2,6-dideoxy-beta-L-talose; UDP-2-acetamido-2,6-dideoxy-beta-L-lyxo-4-hexulose; UDP-N-acetyl-beta-L-fucosamine; UDP-2-acetamido-2-deoxy-alpha-D-galacturonamide; UDP-2,3-dideoxy-2-acetamido-3-acetamidino-alpha-D-mannuronic acid; UDP-2-acetamido-4-(D-alanylamino)-2,4,6-trideoxy-alpha-D-glucopyranose; UDP-2-acetamido-4-(D-alanylamino)-2,4,6-trideoxy-alpha-D-mannopyranose; 2-Acetamido-4-(D-alanylamino)-2,4,6-trideoxy-D-mannopyranose; 5-N-Acetyl-7-N-(D-alanyl)-legionaminic acid; CMP-5-N-acetyl-7-N-(D-alanyl)-legionaminic acid; UDP-2,4-diacetamido-2,4,6-trideoxy-beta-L-idose; UDP-2,4-diacetamido-2,4,6-trideoxy-beta-L-gulose; 2,4-Diacetamido-2,4,6-trideoxy-beta-L-gulose; 5,7-Diacetamido-3,5,7,9-tetradeoxy-L-glycero-D-galacto-non-2-ulosonic acid; CMP-5,7-diacetamido-3,5,7,9-tetradeoxy-L-glycero-D-galacto-non-2-ulosonic acid; dTDP-3-acetamido-3,6-dideoxy-alpha-D-glucose; UDP-2-acetamido-2,6-dideoxy-beta-L-mannose; UDP-2-acetamido-2,6-dideoxy-beta-L-glucose; UDP-2-acetamido-2,6-dideoxy-alpha-D-galactose; UDP-2-acetamido-2,6-dideoxy-alpha-D-glucose; UDP-2,6-dideoxy-2-acetamidino-beta-L-galactose; UDP-4-amino-4,6-dideoxy-N-acetyl-beta-L-idosamine; GDP-N-formyl-alpha-D-perosamine; UDP-2-acetamido-4-amino-2,4,6-trideoxy-D-galactose; UDP-2-acetamido-2-deoxy-L-altruronic acid

Modules complete in this genome
* dTDP-L-Rha biosynthesis, Glc-1P => dTDP-L-Rha (M00793)

Related pathways
* Amino sugar and nucleotide sugar metabolism
